Tetrahydrofolate interconversion in Lichenicoccus roseus

Class: One-carbon metabolism. Proteins placed by automatic annotation (unreviewed entries).

Member: glycine hydroxymethyltransferase (EC 2.1.2.1); D-alanine 2-hydroxymethyltransferase (EC 2.1.2.7). Genes: glyA (FE263_11105, A0A5R9JAG3)
  (6R)-5,10-methylene-5,6,7,8-tetrahydrofolate + glycine + H2O = (6S)-5,6,7,8-tetrahydrofolate + L-serine [RHEA:15481]
  (6R)-5,10-methylene-5,6,7,8-tetrahydrofolate + D-alanine + H2O = 2-methylserine + (6S)-5,6,7,8-tetrahydrofolate [RHEA:10064]
Member: methylenetetrahydrofolate reductase (NADH) (EC 1.5.1.54); methylenetetrahydrofolate reductase [NAD(P)H] (EC 1.5.1.20). Genes: metF (FE263_09520, A0A5R9J5T3)
  (6S)-5-methyl-5,6,7,8-tetrahydrofolate + NAD(+) = (6R)-5,10-methylene-5,6,7,8-tetrahydrofolate + NADH + H(+) [RHEA:19821]
Member: methylenetetrahydrofolate dehydrogenase (NADP(+)) (EC 1.5.1.5); methenyltetrahydrofolate cyclohydrolase (EC 3.5.4.9). Genes: folD (FE263_14415, A0A5R9J216)
  (6R)-5,10-methylene-5,6,7,8-tetrahydrofolate + NADP(+) = (6R)-5,10-methenyltetrahydrofolate + NADPH [RHEA:22812]
  (6R)-5,10-methenyltetrahydrofolate + H2O = (6R)-10-formyltetrahydrofolate + H(+) [RHEA:23700]
Other members. Genes: FE263_05405 (A0A5R9J7I3)
